Thiamine diphosphate biosynthesis in Flavobacterium xinjiangense

Class: Cofactor biosynthesis. Proteins placed by automatic annotation (unreviewed entries).

Sub-pathway: thiamine phosphate from 4-amino-2-methyl-5-diphosphomethylpyrimidine and 4-methyl-5-(2-phosphoethyl)-thiazole
Step 1 of 1: thiamine phosphate synthase (EC 2.5.1.3). Genes: thiE (SAMN05216269_101452, A0A1M7EFH5)
  4-methyl-5-(2-phosphooxyethyl)-thiazole + 4-amino-2-methyl-5-(diphosphooxymethyl)pyrimidine + H(+) = thiamine phosphate + diphosphate [RHEA:22328]
  2-[(2R,5Z)-2-carboxy-4-methylthiazol-5(2H)-ylidene]ethyl phosphate + 4-amino-2-methyl-5-(diphosphooxymethyl)pyrimidine + 2 H(+) = thiamine phosphate + CO2 + diphosphate [RHEA:47844]
  2-(2-carboxy-4-methylthiazol-5-yl)ethyl phosphate + 4-amino-2-methyl-5-(diphosphooxymethyl)pyrimidine + 2 H(+) = thiamine phosphate + CO2 + diphosphate [RHEA:47848]

Sub-pathway: thiamine diphosphate from thiamine phosphate
Step 1 of 1: thiamine-phosphate kinase (EC 2.7.4.16). Genes: thiL (SAMN05216269_107106, A0A1M7LS90)
  thiamine phosphate + ATP = thiamine diphosphate + ADP [RHEA:15913]

Not placed at a step:
Member: phosphomethylpyrimidine synthase (EC 4.1.99.17). Genes: thiC (SAMN05216269_101455, A0A1M7EFI3)
  5-amino-1-(5-phospho-beta-D-ribosyl)imidazole + S-adenosyl-L-methionine = 4-amino-2-methyl-5-(phosphooxymethyl)pyrimidine + CO + 5'-deoxyadenosine + formate + L-methionine + 3 H(+) [RHEA:24840]
Member: thiazole synthase (EC 2.8.1.10). Genes: thiG (SAMN05216269_101451, A0A1M7EG73)
  [ThiS sulfur-carrier protein]-C-terminal-Gly-aminoethanethioate + 2-iminoacetate + 1-deoxy-D-xylulose 5-phosphate = [ThiS sulfur-carrier protein]-C-terminal Gly-Gly + 2-[(2R,5Z)-2-carboxy-4-methylthiazol-5(2H)-ylidene]ethyl phosphate + 2 H2O + H(+) [RHEA:26297]
